EMBL GEMs Mycobacterium parmense DSM 44553, a genome-scale metabolic model of Mycobacterium parmense DSM 44553: subsystems with one or two reactions
The model file names no subsystems; reactions are grouped by the subsystem or pathway that their identifiers have in BiGG, VMH, KEGG or MetaCyc, so a group may be only a fragment of its pathway.

Benzoate degradation
- Coenzyme A + 3-Oxoadipyl-CoA -> Acetyl-CoA + Succinyl-CoA in the cytosol. 3-oxoadipyl-CoA thiolase (EC 2.3.1.174), encoded by WP_085268925.1 or WP_085269416.1.

Urea cycle and metabolism of amino groups
- 4-Aminobutanal + H2O + Nicotinamide adenine dinucleotide phosphate -> 4-Aminobutanoate + 2 H+ + Nicotinamide adenine dinucleotide phosphate - reduced in the cytosol. 4-Aminobutyraldehyde:NAD+ oxidoreductase (EC 1.2.1.3), encoded by WP_085271768.1.

Aminosugars metabolism
- N-Acetyl-D-glucosamine 6-phosphate <-> N-Acetyl-D-glucosamine 1-phosphate in the cytosol. Phosphoacetylglucosamine mutase (EC 5.4.2.3), encoded by WP_085272005.1.

Carbohydrate Metabolism
- (S)-2-Acetolactate + H+ -> CO2 + R Acetoin in the cytosol. Acetolactate decarboxylase (EC 4.1.1.5), encoded by WP_085267591.1.

Purine synthesis
- Adenosine + GTP -> AMP + GDP + H+ in the cytosol. Adenosine kinase, encoded by WP_085271377.1.
- Adenosine + DGTP -> AMP + DGDP + H+ in the cytosol. Adenosine kinase, encoded by WP_085271377.1.

Transport of unknown mechanism
- Acetamide [extracellular space] <-> Acetamide [cytosol]. Acetamide transport, extracellular, no gene assigned.

Thiamine metabolism
- 5-amino-1-(5-phospho-D-ribosyl)imidazole + 2 H+ -> 4-Amino-5-hydroxymethyl-2-methylpyrimidine + Glycolaldehyde + Phosphate in the cytosol. 4 amino 5 hydroxymethyl 2 methylpyrimidine synthetase, encoded by WP_085272045.1.

IMP Biosynthesis
- 5-amino-1-(5-phospho-D-ribosyl)imidazole + CO2 <-> 5-amino-1-(5-phospho-D-ribosyl)imidazole-4-carboxylate + H+ in the cytosol. Phosphoribosylaminoimidazole carboxylase (EC 4.1.1.21), encoded by (WP_085270660.1 and WP_085270676.1) or (WP_085270660.1 and WP_085270684.1).

Glycerolipid metabolism
- D-Glyceraldehyde + H+ + Nicotinamide adenine dinucleotide phosphate - reduced -> Glycerol + Nicotinamide adenine dinucleotide phosphate in the cytosol. Alcohol dehydrogenase  glycerol  NADP (EC 1.1.1.72), encoded by WP_085268097.1 or WP_085270137.1 or WP_085271162.1.
- D-Glyceraldehyde + H2O + Nicotinamide adenine dinucleotide -> (R)-Glycerate + 2 H+ + Nicotinamide adenine dinucleotide - reduced in the cytosol. D-Glyceraldehyde dehydrogenase (EC 1.2.1.3), encoded by WP_085271140.1 or WP_085271768.1.

Ubiquinone Biosynthesis
- 2-Demethylmenaquinone 8 + S-Adenosyl-L-methionine + H+ -> S-Adenosyl-L-homocysteine + Menaquinol 8 in the cytosol. S-adenosylmethione:2-demthylmenaquinone methyltransferase (menaquinone 8), encoded by WP_085272065.1.

Glycine, serine and threonine metabolism
- Betaine aldehyde + H2O + Nicotinamide adenine dinucleotide -> Glycine betaine + 2 H+ + Nicotinamide adenine dinucleotide - reduced in the cytosol. Betaine-aldehyde dehydrogenase (EC 1.2.1.8), encoded by WP_085269934.1 or WP_085270045.1 or WP_085271666.1.
- Glycine + H+ + Lipoylprotein -> CO2 + S Aminomethyldihydrolipoylprotein in the cytosol. Glycine-cleavage complex (EC 1.4.4.2), encoded by WP_085267483.1.

Alternate Carbon and Nitrogen source, Amines and Polyamines Metabolism
- Betaine aldehyde + H2O + Nicotinamide adenine dinucleotide phosphate -> Glycine betaine + 2 H+ + Nicotinamide adenine dinucleotide phosphate - reduced in the cytosol. Betaine-aldehyde dehydrogenase (EC 1.2.1.8), encoded by WP_085270045.1 or WP_085271666.1.
- H2O + Choline sulfate -> Choline + H+ + Sulfate in the cytosol. CHOLINE-SULFATASE-RXN (EC 3.1.6.6), encoded by WP_085271498.1.

Cellulose Metabolism
- 2 H2O + Cellulose (n=6 repeating units) -> 3 Cellobiose in the cytosol. Celluase, no gene assigned.

Putative Transporters
- Cyanate [extracellular space] + H+ [extracellular space] -> Cyanate [cytosol] + H+ [cytosol]. Cyanate transport via proton symport, no gene assigned.

Pyrimidine metabolism
- CTP + H+ + H2O -> Ammonium + UTP in the cytosol. DCTP deaminase (EC 3.5.4.13), encoded by WP_085271052.1.
- Cytosine + Alpha-D-Ribose 1-phosphate -> Cytidine + Phosphate in the cytosol. Pyrimidine-nucleoside phosphorylase (cytosine) (EC 2.4.2.2), no gene assigned.

Secondary transporters
- 2-Dehydro-3-deoxy-D-gluconate [extracellular space] + H+ [extracellular space] <-> 2-Dehydro-3-deoxy-D-gluconate [cytosol] + H+ [cytosol]. 2-dehydro-3-deoxy-D-gluconate transport via proton symport, reversible, no gene assigned.

Folate biosynthesis
- Dihydroneopterin -> Glycolaldehyde + 2 Amino 4 hydroxy 6 hydroxymethyl 7 8 dihydropteridine in the cytosol. Dihydroneopterin aldolase, no gene assigned.

UTP/CTP de novo Synthesis
- (S)-Dihydroorotate + Menaquinone 6 <-> Orotate + Menaquinol 6 in the cytosol. DHORD3 (EC 1.3.3.1), encoded by WP_085269512.1.

Wood Ljungadhl Pathway
- CO2 + H+ + Ferredoxin (reduced form 4:2) -> Formate + Ferredoxin (oxidized form 4:2) in the cytosol. Formate Dehydrogenase(Ferredoxin dependent), encoded by WP_085271523.1.

Photosynthesis
- H+ + Nicotinamide adenine dinucleotide phosphate + 2 Reduced ferredoxin <-> Nicotinamide adenine dinucleotide phosphate - reduced + 2 Oxidized ferredoxin in the cytosol. Ferredoxin---NADP+ reductase (EC 1.18.1.2), no gene assigned.

Respiratory chain
- Nicotinamide adenine dinucleotide phosphate + Reduced ferredoxin <-> H+ + Nicotinamide adenine dinucleotide phosphate - reduced + Oxidized ferredoxin in the cytosol. FRDO (EC 1.18.1.2), encoded by WP_085267454.1 and WP_085267455.1.

Glycolysis
- Flavin adenine dinucleotide oxidized [cytosol] + D-Gluconate [periplasm] <-> Flavin adenine dinucleotide reduced [cytosol] + 2-Dehydro-D-gluconate [periplasm]. GADktpp (EC 1.1.99.3), no gene assigned.

One carbon pool by folate
- 5,6,7,8-Tetrahydrofolate + S Aminomethyldihydrolipoylprotein -> 5,10-Methylenetetrahydrofolate + Ammonium + Dihydrolipolprotein in the cytosol. Glycine cleavage complex (EC 2.1.2.10), encoded by WP_085271367.1.

Glucan Metabolism
- 3 H2O + Beta-1,3/1,4-glucan (Barley, n=4, Glc beta1->3,4 Glc) -> 4 D-Glucose in the cytosol. Glucan hydrolysis by beta-1,4- and beta-1,3 glucosidase, encoded by WP_085270355.1.
- 5 H2O + Beta-1,3/1,4-glucan (Barley, n=6, Glc beta1->3,4 Glc) -> 6 D-Glucose in the cytosol. Glucan hydrolysis by beta-1,4- and beta-1,3 glucosidase, encoded by WP_085270355.1.

Calvin cycle/Pentose phosphate pathway
- (R)-S-Lactoylglutathione <-> Reduced glutathione + Methylglyoxal in the cytosol. Glyoxalase I; Ni-dependent (EC 4.4.1.5), encoded by WP_085271835.1.

Glutathione metabolism
- 2 Reduced glutathione + Hydrogen peroxide -> Oxidized glutathione + 2 H2O in the cytosol. Glutathione peridoxase (EC 1.11.1.9), encoded by WP_085267644.1.
- Reduced glutathione + H2O -> Cys-Gly + L-Glutamate in the cytosol. Glutathione hydralase (periplasmic) (EC 3.4.19, 3.4.19.13), no gene assigned.

Glycine, serine, alanine, and threonine metabolism
- L-Homoserine + Nicotinamide adenine dinucleotide <-> L-Aspartate 4-semialdehyde + H+ + Nicotinamide adenine dinucleotide - reduced in the cytosol. HSDx (EC 1.1.1.3), encoded by WP_085268974.1.
- L-Allo-threonine -> Acetaldehyde + Glycine in the cytosol. L-allo-Threonine Aldolase (EC 4.1.2.5), no gene assigned.

Fatty acid elongation
- Acetyl-CoA + 20 H+ + 7 Malonyl-CoA + 14 Nicotinamide adenine dinucleotide phosphate - reduced -> 7 CO2 + 8 Coenzyme A + 6 H2O + Hexadecanoate (n-C16:0) + 14 Nicotinamide adenine dinucleotide phosphate in the cytosol. B-ketoacyl synthetase (palmitate, n-C16:0) (EC 2.3.1.85), encoded by WP_085269805.1 and WP_085271624.1.

Channel-type facilitator
- Potassium [cytosol] + H+ [extracellular space] -> H+ [cytosol] + Potassium [extracellular space]. Potassium transport out via proton antiport, encoded by WP_085267632.1.
- Nitrite [cytosol] -> Nitrite [extracellular space]. Nitrite transport, extracellular, encoded by WP_085271452.1 or WP_085271457.1.

Laminarine Metabolism
- H2O + Laminaribiose -> 2 D-Glucose in the cytosol. Laminaribiase, encoded by WP_085270355.1.

Fructose and mannose metabolism
- GTP + H+ + D-Mannose 1-phosphate -> GDP-D-mannose + Diphosphate in the cytosol. Mannose 1 phosphate guanylyltransferase (EC 2.7.7.13), encoded by WP_085270690.1.

Inositol phosphate metabolism
- D-Glucose 6-phosphate -> 1D-myo-Inositol 1-phosphate in the cytosol. Myo Inositol 1 phosphate synthase (EC 5.5.1.4), encoded by WP_085270442.1.

1 2 Propanediol Catabolism
- Coenzyme A + Nicotinamide adenine dinucleotide + Propanal <-> H+ + Nicotinamide adenine dinucleotide - reduced + Propanoyl-CoA in the cytosol. Methylmalonate-semialdehyde dehydrogenase (propanol) (EC 1.2.1.87), encoded by WP_085271977.1.

Inositol Metabolism
- Coenzyme A + Malonate semialdehyde + Nicotinamide adenine dinucleotide -> Acetyl-CoA + CO2 + Nicotinamide adenine dinucleotide - reduced in the cytosol. Methylmalonate-semialdehyde dehydrogenase (malonic semialdehyde) (EC 1.2.1.27), encoded by WP_085271977.1.

Mannitol Metabolism
- Nicotinamide adenine dinucleotide + D-Mannitol -> D-Fructose + H+ + Nicotinamide adenine dinucleotide - reduced in the cytosol. Mannitol dehydrogenase (fructose) (EC 1.1.1.67), no gene assigned.
- Nicotinamide adenine dinucleotide + D-Mannitol <-> H+ + D-Mannose + Nicotinamide adenine dinucleotide - reduced in the cytosol. Mannitol dehydrogenase (EC 1.1.1.255), no gene assigned.

Sugar Metabolism
- Maltoheptaose -> Maltooligosyltrehalose in the cytosol. MOTS, encoded by WP_085269551.1.
- H2O + Maltooligosyltrehalose -> Maltopentaose + Trehalose in the cytosol. MOTH, encoded by WP_085269552.1.

NAD Metabolism
- ATP + Deamino-NAD+ + L-Glutamine + H2O -> AMP + L-Glutamate + H+ + Nicotinamide adenine dinucleotide + Diphosphate in the cytosol. Nicotinate-mononucleotide adenylyltransferase (EC 6.3.5.1), encoded by WP_085267314.1.
- H2O + NMN -> Phosphate + N Ribosylnicotinamide C11H15N2O5 in the cytosol. Nicotinamide ribonucleotide phosphohydrolase (EC 3.1.3.5), no gene assigned.

Nicotinate and nicotinamide metabolism
- H+ + Nicotinate + 5-Phospho-alpha-D-ribose 1-diphosphate -> Nicotinate D-ribonucleotide + Diphosphate in the cytosol. NAPRTase (EC 2.4.2.11), encoded by WP_085268940.1.

Purine metabolism
- ATP + IDP -> ADP + ITP in the cytosol. Nucleoside diphosphate kinase  ATPIDP (EC 2.7.4.6), encoded by WP_085267304.1.

Other
- H+ + Ammonia <-> Ammonium in the cytosol. Ammomnium proton dissociation, spontaneous (no gene).

Biomass and maintenance functions
- ATP + H2O -> ADP + H+ + Phosphate in the cytosol. Nucleoside-triphosphatase (ATP) (EC 3.6.4.9), encoded by WP_085267654.1 or WP_085271668.1 or WP_085271747.1.
- ATP + H2O -> ADP + H+ + Phosphate in the cytosol. ATP maintenance requirement (EC 3.6.1.15, 3.6.1.3, 3.6.1.5), spontaneous (no gene).

Nitrite metabolism
- Nitrate + Reduced thioredoxin -> H2O + Nitrite + Oxidized thioredoxin in the cytosol. NTRARz, encoded by WP_085270566.1.

Amino acids and related molecules
- 2-Oxoglutarate + L Ornithine -> L-Glutamate + L-Glutamate 5-semialdehyde in the cytosol. Ornithine transaminase (EC 2.6.1.13), encoded by WP_085269065.1.
- N2-Acetyl-L-ornithine + L-Glutamate <-> N-Acetyl-L-glutamate + L Ornithine in the cytosol. Ornithine transacetylase (EC 2.3.1.35), no gene assigned.

Photorespiration/Glyoxylate Degredation
- H+ + Oxalate -> CO2 + Formate in the cytosol. Oxalate decarboxylase (EC 4.1.1.2), encoded by WP_085267649.1.

Gluconeogenesis
- H+ + Pyruvate + Lipoamide -> CO2 + S-Acetyldihydrolipoamide in the cytosol. Pyruvate dehydrogenase (lipoamide) (EC 1.2.4.1), encoded by WP_085271771.1.
- Coenzyme A + S-Acetyldihydrolipoamide <-> Acetyl-CoA + Dihydrolipoamide in the cytosol. Pyruvate dehydrogenase (dihydrolipoamide) reversible (EC 2.3.1.12), no gene assigned.

Phenylalanine metabolism
- H+ + L-Phenylalanine -> CO2 + Phenethylamine in the cytosol. L-Phenylalanine carboxy-lyase (EC 4.1.1.53), encoded by WP_085269698.1.
- H2O + O2 + Phenethylamine -> Hydrogen peroxide + Ammonium + Phenylacetaldehyde in the cytosol. Phenethylamine oxidase (EC 1.4.3.6), no gene assigned.

Respiration
- ATP + Diphosphate -> ADP + Inorganic triphosphate in the cytosol. Polyphosphate kinase, encoded by WP_085267635.1 or WP_085268007.1.
- ATP + Phosphate -> ADP + Diphosphate in the cytosol. Polyphosphate kinase, encoded by WP_085267635.1.

CoA Biosynthesis
- D-4'-Phosphopantothenate + ATP + L-Cysteine -> N-((R)-4-Phosphopantothenoyl)-L-cysteine + AMP + H+ + Diphosphate in the cytosol. 4'-Phosphopantothenate:L-cysteine ligase (EC 6.3.2.5), encoded by WP_085269683.1.

Vitamin B6 metabolism
- O2 + Pyridoxine -> Hydrogen peroxide + Pyridoxal in the cytosol. Pyridoxine oxidase (EC 1.4.3.5), encoded by WP_085270083.1.

Pyridoxine Metabolism
- 2 Hydrogen peroxide + Pyridoxamine -> 2 H2O + Ammonium + 0.5 O2 + Pyridoxal in the cytosol. Pyridoxal oxidase (EC 1.4.3.5), encoded by WP_085270083.1.

Nucleotides
- ATP + H+ + Sulfate -> Adenosine 5'-phosphosulfate + Diphosphate in the cytosol. Sulfate adenylyltransferase (EC 2.7.7.4), encoded by WP_085269307.1.

Cofactor Metabolism
- Isochorismate + Succinic semialdehyde -> 2-Succinyl-6-hydroxy-2,4-cyclohexadiene-1-carboxylate + Pyruvate in the cytosol. SHCHCS, encoded by WP_085271845.1.
- Fe2+ + Sirohydrochlorin 2 -> 2 H+ + Siroheme in the cytosol. SHCHF2, encoded by WP_085269239.1.

Alanine, aspartate and glutamate metabolism
- Pyruvate + L-Serine <-> L-Alanine + Hydroxypyruvate in the cytosol. Serine-pyruvate aminotransferase (EC 2.6.1.51), encoded by WP_085270039.1.

Cofactor and Prosthetic Group Metabolism
- Hydrogen peroxide + Reduced thioredoxin -> 2 H2O + Oxidized thioredoxin in the cytosol. Hydrogen peroxide reductase (thioredoxin) (EC 1.11.1.16), encoded by WP_085267644.1 or (WP_085268333.1 and WP_085268861.1) or (WP_085268861.1 and WP_085269626.1) or (WP_085268861.1 and WP_085270390.1).

Tryptophan metabolism
- 2-Oxoglutarate + L-Tryptophan <-> L-Glutamate + Indolepyruvate in the cytosol. Tryptophan transaminase (EC 2.6.1.27), encoded by WP_085268986.1.

UREA CYCLE
- 2 H+ + H2O + Urea -> CO2 + 2 Ammonium in the cytosol. Urease (EC 3.5.1.5), encoded by WP_085267493.1 and WP_085267494.1 and WP_085267512.1.

Nucleotides and nucleic acids
- 2 H2O + O2 + Urate -> Allantoin + CO2 + Hydrogen peroxide in the cytosol. Uricase (EC 1.7.3.3), no gene assigned.

Aromatic Compounds Degradation, Toluene Pathway
- H+ + Nicotinamide adenine dinucleotide - reduced + O2 + Toluene -> H2O + Nicotinamide adenine dinucleotide + Benzyl alcohol in the cytosol. Toluene monooxygenase  pWW0 (EC 1.14.13, 1.14.13.), encoded by WP_085267619.1 and WP_085271678.1.

Xylan Metabolism
- 2 H2O + Xylotriose <-> 3 D-Xylose in the cytosol. Exo-xylosidase, encoded by WP_085270355.1.
- H2O + Xylobiose <-> 2 D-Xylose in the cytosol. Exo-xylosidase, encoded by WP_085270355.1.